A KEGG organism pathway
Organism: Ancylobacter novellus (Prokaryotes > Bacteria > Alphaproteobacteria > Ancylobacter)
Genes are placed on KEGG's reference pathway by orthology. The organism may not use every step.

Reaction sequence 1:
1. D-Glucose 1-phosphate => dTDP-glucose. dTTP + D-Glucose 1-phosphate <=> Diphosphate + dTDP-glucose (R02328, EC 2.7.7.24). Catalysed by glucose-1-phosphate thymidylyltransferase: Snov_0086.
2. dTDP-glucose => dTDP-4-oxo-6-deoxy-D-glucose. dTDP-glucose <=> dTDP-4-oxo-6-deoxy-D-glucose + H2O (R06513, EC 4.2.1.46). Catalysed by dTDP-glucose 4,6-dehydratase: Snov_0084.
3. dTDP-4-oxo-6-deoxy-D-glucose <=> dTDP-4-dehydro-beta-L-rhamnose (R06514, EC 5.1.3.13). Catalysed by dTDP-4-dehydrorhamnose 3,5-epimerase: Snov_0083.
4. dTDP-4-dehydro-beta-L-rhamnose => dTDP-L-rhamnose. dTDP-L-rhamnose + NADP+ <=> dTDP-4-dehydro-beta-L-rhamnose + NADPH + H+ (R02777, EC 1.1.1.133). Catalysed by dTDP-4-dehydrorhamnose reductase: Snov_0085.

Name of this pathway: Polyketide sugar unit biosynthesis - Ancylobacter novellus
KEGG pathway sno00523
Class: Metabolism > Metabolism of terpenoids and polyketides

Modules complete in this genome:
* dTDP-L-Rha biosynthesis, Glc-1P => dTDP-L-Rha (M00793)
